MapMan bin: Coenzyme metabolism > NAD/NADP biosynthesis > NAD homeostasis > nicotinate N-methyltransferase
Species: Sorghum bicolor
Database: MapMan bin assignment (PLAZA 5.0)
Identifier: 7.9.6.1
Parent bin: Coenzyme metabolism > NAD/NADP biosynthesis > NAD homeostasis

Genes assigned to this bin (1):
- LOC8059710 (caffeic acid 3-O-methyltransferase)
